XMP biosynthesis via salvage pathway in Apilactobacillus bombintestini

Class: Purine metabolism. Proteins placed by automatic annotation (unreviewed entries).

Sub-pathway: XMP from xanthine
Step 1 of 1: xanthine phosphoribosyltransferase (EC 2.4.2.22). Genes: xpt (D7I45_02160, A0A387ANX4)
  XMP + diphosphate = xanthine + 5-phospho-alpha-D-ribose 1-diphosphate [RHEA:10800]
